A KEGG organism pathway
Organism: Acidovorax facilis (Prokaryotes > Bacteria > Betaproteobacteria > Acidovorax)
Projected from a reference pathway through KEGG orthologs, so not all of it need apply to this organism.
Only part of this genome's gene assignments is listed here.

Reactions:
* Links (R)-(+)-Citronellal and Citronellate. (R)-(+)-Citronellal + NAD+ + H2O <=> Citronellate + NADH + H+ (R08087, EC 1.2.1.-). Catalysed by citronellol/citronellal dehydrogenase: ACN9MJ_04070.
* Links (S)-(-)-Citronellal and Citronellate. (S)-(-)-Citronellal + NAD+ + H2O <=> Citronellate + NADH + H+ (R08096, EC 1.2.1.-). Catalysed by citronellol/citronellal dehydrogenase: ACN9MJ_04070.
* Links beta-Citronellol and (R)-(+)-Citronellal. beta-Citronellol + NAD+ <=> (R)-(+)-Citronellal + NADH + H+ (R10125, EC 1.1.1.-). Catalysed by citronellol/citronellal dehydrogenase: ACN9MJ_04070.
* Links (-)-Citronellol and (S)-(-)-Citronellal. (-)-Citronellol + NAD+ <=> (S)-(-)-Citronellal + NADH + H+ (R10126, EC 1.1.1.-). Catalysed by citronellol/citronellal dehydrogenase: ACN9MJ_04070.

The pathway described above: Pinene, camphor and geraniol degradation - Acidovorax facilis
KEGG pathway afac00907
Class: Metabolism > Metabolism of terpenoids and polyketides
